Organism: Danio rerio

Receptors in cell-cell communication lists:
1. mmp14b: listed by ConnectomeDB2025; inferred from the human pair; PMID 25304424

Ligand: lum